A KEGG organism pathway
Organism: Bacillus selenitireducens (Prokaryotes > Bacteria > Bacilli > Salisediminibacterium)
Genes are placed on KEGG's reference pathway by orthology. The organism may not use every step.

[Reaction sequence 1]
1. L-Valine <=> 3-Methyl-2-oxobutanoic acid. L-Valine + 2-Oxoglutarate <=> 3-Methyl-2-oxobutanoic acid + L-Glutamate (R01214, EC 2.6.1.42). Catalysed by branched-chain amino acid aminotransferase: Bsel_1960, Bsel_2527.
2. 3-Methyl-2-oxobutanoic acid => 2-Dehydropantoate. 5,10-Methylenetetrahydrofolate + 3-Methyl-2-oxobutanoic acid + H2O <=> Tetrahydrofolate + 2-Dehydropantoate (R01226, EC 2.1.2.11). Catalysed by 3-methyl-2-oxobutanoate hydroxymethyltransferase: Bsel_2102.
3. 2-Dehydropantoate <=> (R)-Pantoate. (R)-Pantoate + NADP+ <=> 2-Dehydropantoate + NADPH + H+ (R02472, EC 1.1.1.169). Catalysed by 2-dehydropantoate 2-reductase: Bsel_1642.
4. New starting compound: L-Aspartate => beta-Alanine. L-Aspartate <=> beta-Alanine + CO2 (R00489, EC 4.1.1.11). Catalysed by aspartate 1-decarboxylase: Bsel_2100.
5. (R)-Pantoate + beta-Alanine => Pantothenate. ATP + (R)-Pantoate + beta-Alanine <=> AMP + Diphosphate + Pantothenate (R02473, EC 6.3.2.1). Catalysed by pantoate--beta-alanine ligase: Bsel_2101.

[Reaction sequence 2]
1. Pantothenate => D-4'-Phosphopantothenate. ATP + Pantothenate <=> ADP + D-4'-Phosphopantothenate (R03018, EC 2.7.1.33). Catalysed by type I pantothenate kinase: Bsel_3249; type III pantothenate kinase: Bsel_0067.
2. D-4'-Phosphopantothenate => (R)-4'-Phosphopantothenoyl-L-cysteine. CTP + D-4'-Phosphopantothenate + L-Cysteine <=> CMP + Diphosphate + (R)-4'-Phosphopantothenoyl-L-cysteine (R04231, EC 6.3.2.5). Catalysed by phosphopantothenoylcysteine decarboxylase / phosphopantothenate---cysteine ligase: Bsel_1690.
3. (R)-4'-Phosphopantothenoyl-L-cysteine => Pantetheine 4'-phosphate. (R)-4'-Phosphopantothenoyl-L-cysteine <=> Pantetheine 4'-phosphate + CO2 (R03269, EC 4.1.1.36). Catalysed by phosphopantothenoylcysteine decarboxylase / phosphopantothenate---cysteine ligase: Bsel_1690.
4. Pantetheine 4'-phosphate <=> Dephospho-CoA. ATP + Pantetheine 4'-phosphate <=> Diphosphate + Dephospho-CoA (R03035, EC 2.7.7.3). Catalysed by pantetheine-phosphate adenylyltransferase: Bsel_1635.
5. Dephospho-CoA => CoA. ATP + Dephospho-CoA <=> ADP + CoA (R00130, EC 2.7.1.24). Catalysed by dephospho-CoA kinase: Bsel_1361.

[Further reactions]
  3-Aminopropanal => beta-Alanine. 3-Aminopropanal + NAD+ + H2O <=> beta-Alanine + NADH + H+ (R00904, EC 1.2.1.3). Catalysed by aldehyde dehydrogenase (NAD+): Bsel_2781.
  CoA + Apo-[acyl-carrier protein] => Acyl-carrier protein + Adenosine 3',5'-bisphosphate. CoA + Apo-[acyl-carrier protein] <=> Adenosine 3',5'-bisphosphate + Acyl-carrier protein (R01625, EC 2.7.8.7). Catalysed by holo-[acyl-carrier protein] synthase: Bsel_0528.
  Pyruvate => (S)-2-Acetolactate. (S)-2-Acetolactate + CO2 <=> 2 Pyruvate (R00226, EC 2.2.1.6). Catalysed by acetolactate synthase I/II/III large subunit: Bsel_2528; acetolactate synthase I/III small subunit: Bsel_2529.
  (S)-2-Acetolactate => (R)-2,3-Dihydroxy-3-methylbutanoate. (R)-2,3-Dihydroxy-3-methylbutanoate + NADP+ <=> (S)-2-Acetolactate + NADPH + H+ (R04439, EC 1.1.1.86). Catalysed by ketol-acid reductoisomerase: Bsel_2530.
  (R)-2,3-Dihydroxy-3-methylbutanoate => 3-Methyl-2-oxobutanoic acid. (R)-2,3-Dihydroxy-3-methylbutanoate <=> 3-Methyl-2-oxobutanoic acid + H2O (R04441, EC 4.2.1.9). Catalysed by dihydroxy-acid dehydratase: Bsel_1132.
  3-Ureidopropionate => beta-Alanine. 3-Ureidopropionate + H2O <=> beta-Alanine + CO2 + Ammonia (R00905, EC 3.5.1.6). Catalysed by beta-ureidopropionase / N-carbamoyl-L-amino-acid hydrolase: Bsel_0584, Bsel_0900.
  Pantetheine => Pantetheine 4'-phosphate. ATP + Pantetheine <=> ADP + Pantetheine 4'-phosphate (R02971, EC 2.7.1.33). Catalysed by type I pantothenate kinase: Bsel_3249; type III pantothenate kinase: Bsel_0067.
  N-((R)-Pantothenoyl)-L-cysteine => (R)-4'-Phosphopantothenoyl-L-cysteine. ATP + N-((R)-Pantothenoyl)-L-cysteine <=> ADP + (R)-4'-Phosphopantothenoyl-L-cysteine (R04391, EC 2.7.1.33). Catalysed by type I pantothenate kinase: Bsel_3249; type III pantothenate kinase: Bsel_0067.

[Compounds on the reference map, across all species]
CoA; Pyruvate; L-Aspartate; Adenosine 3',5'-bisphosphate; L-Cysteine; beta-Alanine; Uracil; 3-Methyl-2-oxobutanoic acid; L-Valine; Acyl-carrier protein; 5,6-Dihydrouracil; (R)-Pantoate; Spermine; Pantetheine; Pantothenate; Dephospho-CoA; 2-Dehydropantoate; (R)-4-Dehydropantoate; (R)-3,3-Dimethylmalate; Pantetheine 4'-phosphate; 3-Ureidopropionate; D-4'-Phosphopantothenate; Apo-[acyl-carrier protein]; N-((R)-Pantothenoyl)-L-cysteine; (R)-2,3-Dihydroxy-3-methylbutanoate; (R)-4'-Phosphopantothenoyl-L-cysteine; 3-Aminopropanal; Pantothenol; (S)-2-Acetolactate; (R)-4-Phosphopantoate

Name of this pathway: Pantothenate and CoA biosynthesis - Bacillus selenitireducens
KEGG pathway bse00770
Class: Metabolism > Metabolism of cofactors and vitamins

[Modules complete in this genome]
  Valine/isoleucine biosynthesis, pyruvate => valine / 2-oxobutanoate => isoleucine (M00019)
  Pantothenate biosynthesis, valine/L-aspartate => pantothenate (M00119)
  Coenzyme A biosynthesis, pantothenate => CoA (M00120)

[Related pathways]
  Glycolysis / Gluconeogenesis; Pyrimidine metabolism; Alanine, aspartate and glutamate metabolism; Cysteine and methionine metabolism; Arginine and proline metabolism; beta-Alanine metabolism; Propanoate metabolism
